Citrate cycle (TCA cycle) - Amborella trichopoda
KEGG pathway atr00020
Organism: Amborella trichopoda (Eukaryotes > Plants > Basal angiosperms > Amborella family)
The steps and any description are KEGG's general ones. This genome's genes are matched to them by orthology.
Class: Metabolism > Carbohydrate metabolism

The citrate cycle (TCA cycle, Krebs cycle) is an important aerobic pathway for the final steps of the oxidation of carbohydrates and fatty acids. The cycle starts with acetyl-CoA, the activated form of acetate, derived from glycolysis and pyruvate oxidation for carbohydrates and from beta oxidation of fatty acids. The two-carbon acetyl group in acetyl-CoA is transferred to the four-carbon compound of oxaloacetate to form the six-carbon compound of citrate. In a series of reactions two carbons in citrate are oxidized to CO2 and the reaction pathway supplies NADH for use in the oxidative phosphorylation and other metabolic processes. The pathway also supplies important precursor metabolites including 2-oxoglutarate. At the end of the cycle the remaining four-carbon part is transformed back to oxaloacetate. According to the genome sequence data, many organisms seem to lack genes for the full cycle, but contain genes for specific segments.

[Citrate cycle, first carbon oxidation, oxaloacetate => 2-oxoglutarate (module M00010, complete in this genome)]
Step 1: Oxaloacetate + Acetyl-CoA <=> Citrate. Citrate + CoA <=> Acetyl-CoA + H2O + Oxaloacetate (R00351, EC 2.3.3.1). Catalysed by citrate synthase: 18427432, 18437501, 18440864.
Step 2: Citrate <=> Isocitrate. Citrate <=> cis-Aconitate + H2O (R01325, EC 4.2.1.3). Catalysed by aconitate hydratase: ACO1 (18424196), 18425876. Then: Isocitrate <=> cis-Aconitate + H2O (R01900, EC 4.2.1.3). Catalysed by aconitate hydratase: ACO1, 18425876. Alternatively: Citrate <=> Isocitrate (R01324, EC 4.2.1.3). Catalysed by aconitate hydratase: ACO1, 18425876.
Step 3: Isocitrate => 2-Oxoglutarate. Isocitrate + NADP+ <=> Oxalosuccinate + NADPH + H+ (R01899, EC 1.1.1.42). Catalysed by isocitrate dehydrogenase: 18430862, 18448410. Then: Oxalosuccinate <=> 2-Oxoglutarate + CO2 (R00268, EC 1.1.1.42). Catalysed by isocitrate dehydrogenase: 18430862, 18448410. Alternatively: Isocitrate + NADP+ <=> 2-Oxoglutarate + CO2 + NADPH + H+ (R00267, EC 1.1.1.42). Catalysed by isocitrate dehydrogenase: 18430862, 18448410. Alternatively: Isocitrate + NAD+ <=> 2-Oxoglutarate + CO2 + NADH + H+ (R00709, EC 1.1.1.41). Catalysed by isocitrate dehydrogenase (NAD+): 18424254, 18431455, 18441411.

[Pyruvate oxidation, pyruvate => acetyl-CoA (module M00307, complete in this genome)]
Step 1: Pyruvate + Thiamin diphosphate => 2-(alpha-Hydroxyethyl)thiamine diphosphate. Pyruvate + Thiamin diphosphate <=> 2-(alpha-Hydroxyethyl)thiamine diphosphate + CO2 (R00014, EC 1.2.4.1). Catalysed by pyruvate dehydrogenase E1 component subunit alpha: 18428486, 18429777, 18448759; pyruvate dehydrogenase E1 component subunit beta: 18427331, MAB1 (18434431).
Step 2: 2-(alpha-Hydroxyethyl)thiamine diphosphate + Enzyme N6-(lipoyl)lysine <=> [Dihydrolipoyllysine-residue acetyltransferase] S-acetyldihydrolipoyllysine + Thiamin diphosphate (R03270, EC 1.2.4.1). Catalysed by pyruvate dehydrogenase E1 component subunit alpha: 18428486, 18429777, 18448759; pyruvate dehydrogenase E1 component subunit beta: 18427331, MAB1.
Step 3: [Dihydrolipoyllysine-residue acetyltransferase] S-acetyldihydrolipoyllysine <=> Acetyl-CoA + Enzyme N6-(dihydrolipoyl)lysine. Acetyl-CoA + Enzyme N6-(dihydrolipoyl)lysine <=> CoA + [Dihydrolipoyllysine-residue acetyltransferase] S-acetyldihydrolipoyllysine (R02569, EC 2.3.1.12). Catalysed by pyruvate dehydrogenase E2 component (dihydrolipoyllysine-residue acetyltransferase): 18426345, LTA2 (18429064), EMB3003 (18441063), LTA3 (18441494).
* Alternative to steps 1-3: Pyruvate => Acetyl-CoA. Pyruvate + CoA + NAD+ <=> Acetyl-CoA + CO2 + NADH + H+ (R00209, EC 1.2.1.104). Catalysed by pyruvate dehydrogenase E1 component subunit alpha: 18428486, 18429777, 18448759; pyruvate dehydrogenase E1 component subunit beta: 18427331, MAB1; dihydrolipoyl dehydrogenase: 18431228, 18437335, 18448186; pyruvate dehydrogenase E2 component (dihydrolipoyllysine-residue acetyltransferase): 18426345, LTA2, EMB3003, LTA3.
Step 4: Enzyme N6-(dihydrolipoyl)lysine <=> Enzyme N6-(lipoyl)lysine. Enzyme N6-(dihydrolipoyl)lysine + NAD+ <=> Enzyme N6-(lipoyl)lysine + NADH + H+ (R07618, EC 1.8.1.4). Catalysed by dihydrolipoyl dehydrogenase: 18431228, 18437335, 18448186.

[Citrate cycle (TCA cycle, Krebs cycle) (module M00009, partly present)]
Step 1: Acetyl-CoA + Oxaloacetate <=> Citrate. Reaction R00351 (18427432, 18437501, 18440864), as in step 1 of module M00010.
Step 2: Citrate <=> Isocitrate. Reaction R01325 (ACO1, 18425876), as in step 2 of module M00010. Then: Reaction R01900 (ACO1, 18425876), as in step 2 of module M00010. Alternatively: Reaction R01324 (ACO1, 18425876), as in step 2 of module M00010.
Step 3: Isocitrate => 2-Oxoglutarate. Reaction R01899 (18430862, 18448410), as in step 3 of module M00010. Then: Reaction R00268 (18430862, 18448410), as in step 3 of module M00010. Alternatively: Reaction R00267 (18430862, 18448410), as in step 3 of module M00010. Alternatively: Reaction R00709 (18424254, 18431455, 18441411), as in step 3 of module M00010.
Step 4: 2-Oxoglutarate + Enzyme N6-(lipoyl)lysine => [Dihydrolipoyllysine-residue succinyltransferase] S-succinyldihydrolipoyllysine. 2-Oxoglutarate + Thiamin diphosphate <=> 3-Carboxy-1-hydroxypropyl-ThPP + CO2 (R00621, EC 1.2.4.2). Catalysed by 2-oxoglutarate dehydrogenase E1 component: 18438344. Then: 3-Carboxy-1-hydroxypropyl-ThPP + Enzyme N6-(lipoyl)lysine <=> [Dihydrolipoyllysine-residue succinyltransferase] S-succinyldihydrolipoyllysine + Thiamin diphosphate (R03316, EC 1.2.4.2). Catalysed by 2-oxoglutarate dehydrogenase E1 component: 18438344. Alternatively: 2-Oxoglutarate + Enzyme N6-(lipoyl)lysine <=> [Dihydrolipoyllysine-residue succinyltransferase] S-succinyldihydrolipoyllysine + CO2 (R01700, EC 1.2.4.2). Catalysed by 2-oxoglutarate dehydrogenase E1 component: 18438344.
Step 5: [Dihydrolipoyllysine-residue succinyltransferase] S-succinyldihydrolipoyllysine <=> Succinyl-CoA + Enzyme N6-(dihydrolipoyl)lysine. Succinyl-CoA + Enzyme N6-(dihydrolipoyl)lysine <=> CoA + [Dihydrolipoyllysine-residue succinyltransferase] S-succinyldihydrolipoyllysine (R02570, EC 2.3.1.61). Catalysed by 2-oxoglutarate dehydrogenase E2 component (dihydrolipoamide succinyltransferase): 18440187.
Step 6: Enzyme N6-(dihydrolipoyl)lysine <=> Enzyme N6-(lipoyl)lysine. Reaction R07618 (18431228, 18437335, 18448186), as in step 4 of module M00307.
Step 7: Succinyl-CoA <=> Succinate. GTP + Succinate + CoA <=> GDP + Orthophosphate + Succinyl-CoA (R00432, EC 6.2.1.4). Catalysed by succinyl-CoA synthetase alpha subunit: 18437566; succinyl-CoA synthetase beta subunit: 18447203. Alternatively: ITP + Succinate + CoA <=> IDP + Orthophosphate + Succinyl-CoA (R00727, EC 6.2.1.4). Catalysed by succinyl-CoA synthetase alpha subunit: 18437566; succinyl-CoA synthetase beta subunit: 18447203.
Step 8: Succinate <=> Fumarate. Quinone + Succinate <=> Hydroquinone + Fumarate (R02164, EC 1.3.5.1). Catalysed by succinate dehydrogenase (ubiquinone) flavoprotein subunit: SDH1-1 (18445831); succinate dehydrogenase (ubiquinone) iron-sulfur subunit: 18422451, 18442000.
Step 9: Fumarate <=> (S)-Malate. (S)-Malate <=> Fumarate + H2O (R01082, EC 4.2.1.2). Catalysed by fumarate hydratase, class II: 18430144.
Step 10: (S)-Malate <=> Oxaloacetate. (S)-Malate + NAD+ <=> Oxaloacetate + NADH + H+ (R00342, EC 1.1.1.37). Catalysed by malate dehydrogenase: 105420834, 18428843; malate dehydrogenase: 18422244, 18440828, 18442196, 18442455.

[Further reactions]
* Acetyl-CoA + Oxaloacetate <=> Citrate. ATP + Citrate + CoA <=> ADP + Orthophosphate + Acetyl-CoA + Oxaloacetate (R00352, EC 2.3.3.8). Catalysed by ATP citrate (pro-S)-lyase: 18430021, 18430455, 18431257.
* Oxaloacetate => Phosphoenolpyruvate. ATP + Oxaloacetate <=> ADP + Phosphoenolpyruvate + CO2 (R00341, EC 4.1.1.49). Catalysed by phosphoenolpyruvate carboxykinase (ATP): 18437478.

[Compounds on the reference map, across all species]
Pyruvate; Acetyl-CoA; 2-Oxoglutarate; Oxaloacetate; Succinate; Thiamin diphosphate; Phosphoenolpyruvate; Succinyl-CoA; Fumarate; (S)-Malate; Citrate; Isocitrate; cis-Aconitate; 2-(alpha-Hydroxyethyl)thiamine diphosphate; Oxalosuccinate; 3-Carboxy-1-hydroxypropyl-ThPP; Enzyme N6-(lipoyl)lysine; Enzyme N6-(dihydrolipoyl)lysine; [Dihydrolipoyllysine-residue succinyltransferase] S-succinyldihydrolipoyllysine; [Dihydrolipoyllysine-residue acetyltransferase] S-acetyldihydrolipoyllysine

[Modules complete in this genome]
* Citrate cycle, first carbon oxidation, oxaloacetate => 2-oxoglutarate (M00010)
* Gluconeogenesis, oxaloacetate => fructose-6P (M00003)
* Pyruvate oxidation, pyruvate => acetyl-CoA (M00307)

[Related pathways]
* Glycolysis / Gluconeogenesis; Ascorbate and aldarate metabolism; Fatty acid biosynthesis; Fatty acid elongation; Fatty acid degradation; Oxidative phosphorylation; Arginine biosynthesis; Alanine, aspartate and glutamate metabolism; Valine, leucine and isoleucine degradation; Tyrosine metabolism; D-Amino acid metabolism; Glyoxylate and dicarboxylate metabolism
